Organism: Sphingobacterium yanglingense. Proteins placed by automatic annotation (unreviewed entries).

Member: enoyl-[acyl-carrier-protein] reductase (NADH) (EC 1.3.1.9); trans-2-enoyl-CoA reductase (NAD(+)) (EC 1.3.1.44). Genes: fabV (CLV99_2462, A0A4R6WFZ5)
  a 2,3-saturated acyl-[ACP] + NAD(+) = a (2E)-enoyl-[ACP] + NADH + H(+) [RHEA:10240]
  a 2,3-saturated acyl-CoA + NAD(+) = a (2E)-enoyl-CoA + NADH + H(+) [RHEA:18177]
Member: beta-ketoacyl-[acyl-carrier-protein] synthase III (EC 2.3.1.180). Genes: fabH (CLV99_3017, A0A4R6WAL4), fabH (CLV99_3114, A0A4R6WL09), fabH (CLV99_1052, A0A4R6WSD0)
  malonyl-[ACP] + acetyl-CoA + H(+) = 3-oxobutanoyl-[ACP] + CO2 + CoA [RHEA:12080]
Member: 3-oxoacyl-[acyl-carrier-protein] reductase (EC 1.1.1.100). Genes: CLV99_1428 (A0A4R6WII2)
  a (3R)-hydroxyacyl-[ACP] + NADP(+) = a 3-oxoacyl-[ACP] + NADPH + H(+) [RHEA:17397]
Member: beta-ketoacyl-[acyl-carrier-protein] synthase I (EC 2.3.1.41); beta-ketoacyl-[acyl-carrier-protein] synthase II (EC 2.3.1.179). Genes: CLV99_3514 (A0A4V3DDC3)
  a fatty acyl-[ACP] + malonyl-[ACP] + H(+) = a 3-oxoacyl-[ACP] + holo-[ACP] + CO2 [RHEA:22836]
  (9Z)-hexadecenoyl-[ACP] + malonyl-[ACP] + H(+) = 3-oxo-(11Z)-octadecenoyl-[ACP] + holo-[ACP] + CO2 [RHEA:55040]
Other members. Genes: acpP (CLV99_3515, A0A4R6W9H1), acpP (CLV99_3559, A0A4R6W9K3), CLV99_3115 (A0A4R6WEC6)

Pathway: fatty acid biosynthesis (lipid metabolism) in Sphingobacterium yanglingense.
